A KEGG organism pathway
Organism: Psychromonas ingrahamii (Prokaryotes > Bacteria > other Gammaproteobacteria > Psychromonas)
Projected from a reference pathway through KEGG orthologs, so not all of it need apply to this organism.

## Reactions
* 3-[(3aS,4S,5R,7aS)-5-Hydroxy-7a-methyl-1-oxooctahydro-1H-inden-4-yl]-3-oxopropanoyl-CoA => Acetyl-CoA + (3aS,4S,5R,7aS)-5-Hydroxy-7a-methyl-1-oxooctahydro-1H-indene-4-carboxyl-CoA. 3-[(3aS,4S,5R,7aS)-5-Hydroxy-7a-methyl-1-oxooctahydro-1H-inden-4-yl]-3-oxopropanoyl-CoA + CoA <=> (3aS,4S,5R,7aS)-5-Hydroxy-7a-methyl-1-oxooctahydro-1H-indene-4-carboxyl-CoA + Acetyl-CoA (R13479, EC 2.3.1.16). Catalysed by acetyl-CoA acyltransferase: Ping_2605.
* 9-Carboxy-6-methyl-3,7-dioxononanoyl-CoA => Acetyl-CoA + 7-Carboxy-4-methyl-5-oxoheptanoyl-CoA. 9-Carboxy-6-methyl-3,7-dioxononanoyl-CoA + CoA <=> 7-Carboxy-4-methyl-5-oxoheptanoyl-CoA + Acetyl-CoA (R13483, EC 2.3.1.16). Catalysed by acetyl-CoA acyltransferase: Ping_2605.
* 3,24-Dioxocholest-4-en-26-oyl-CoA => Propanoyl-CoA + 3-Oxochol-4-en-24-oyl-CoA. 3,24-Dioxocholest-4-en-26-oyl-CoA + CoA <=> 3-Oxochol-4-en-24-oyl-CoA + Propanoyl-CoA (R13467, EC 2.3.1.16). Catalysed by acetyl-CoA acyltransferase: Ping_2605.
* 3,22-Dioxochol-4-en-24-oyl-CoA => Acetyl-CoA + 3-Oxopregnene-20-carboxyl-CoA. 3,22-Dioxochol-4-en-24-oyl-CoA + CoA <=> 3-Oxopregnene-20-carboxyl-CoA + Acetyl-CoA (R13471, EC 2.3.1.16). Catalysed by acetyl-CoA acyltransferase: Ping_2605.

This pathway is Steroid degradation - Psychromonas ingrahamii.
KEGG pathway pin00984
Class: Metabolism > Xenobiotics biodegradation and metabolism
